AUF1 (hnRNP D0) binds and destabilizes mRNA

Organism: Drosophila melanogaster
Source: Reactome R-DME-450408; GO: regulation of mRNA stability (GO:0043488)

Inferred computationally, by protein orthology, from the curated human pathway; names of forms and residue numbers follow that pathway's proteins.

Evidence (PubMed): 12704645, 12819195, 10205060, 12440953, 18573886, 16391004

Part of: Regulation of mRNA stability by proteins that bind AU-rich elements

Steps, following the curated links (steps without a link are placed after those that make their inputs):

1. AUF1 (hnRNP D0) is ubiquitinylated
Inputs: 4 ubiquitin + AUF1 Complexed with Translation and Heat Shock Proteins
Outputs: Ubiquitinated AUF1 Tetramer: Destabilized mRNA Complex
Takes place in: cytosol
Where:
  ubiquitin = any of UBI-P63E 12 (RpL40), Ubi-p5E(1-76), UBI-P63E 1, UBI-P63E 2, UBI-P63E 3, UBI-P63E 11 (RpS27A), RpS27A(77-152)
  AUF1 Complexed with Translation and Heat Shock Proteins = complex of AUF1 Tetramer: Destabilized mRNA Complex, HSPB1 (CG14207), EIF4G1, Hsc70-4, Ghost homologue of HSPA8, Homologues of PABPC1
  AUF1 Tetramer: Destabilized mRNA Complex = complex of AUF1 Tetramer (isoform p37 or p40), mRNA Transcript Targeted by AUF1(hnRNP D0)
  AUF1 Tetramer (isoform p37 or p40) = complex of 2 AUF1 Dimer (isoform p37 or p40)
  AUF1 Dimer (isoform p37 or p40) = any of AUF1 p37 Dimer, Phosphorylated AUF1 p40 Dimer
  AUF1 p37 Dimer = complex of 2 sqd
  Phosphorylated AUF1 p40 Dimer = complex of 2 phospho-sqd {O-phospho-L-serine at 83, O-phospho-L-serine at 87}
  Homologues of PABPC1 = any of pAbp, PABPC1 (CG4612)
  Ubiquitinated AUF1 Tetramer: Destabilized mRNA Complex = complex of Ubiquitinated AUF1 Tetramer, mRNA Transcript Targeted by AUF1(hnRNP D0)
  Ubiquitinated AUF1 Tetramer = complex of 4 Ubiquitinated AUF1 (isoform p37 or p40)
  Ubiquitinated AUF1 (isoform p37 or p40) = any of Ub-HNRNPD-4 (sqd), phospho-sqd {O-phospho-L-serine at 83, O-phospho-L-serine at 87, ubiquitinylated lysine}
  Ub-HNRNPD-4 (sqd): with ubiquitinylated lysine
Evidence (PubMed): 10559216, 10205060, 11842200, 12136087
Next: step 2

2. AUF1:mRNA complex is degraded
Inputs: Ubiquitinated AUF1 Tetramer: Destabilized mRNA Complex
Outputs: 12 ubiquitin
Takes place in: cytosol
Catalysed by: 26S proteasome, endopeptidase activity
Where:
  26S proteasome = complex of 19S regulatory particle, 20S core particle
  19S regulatory particle = complex of 19S RP base, 19S RP lid
  19S RP base = complex of PSMC3:PSMC6, PSMC4:PSMC5, Rpn2, Rpn13, PSMC2:PSMC1:PSMD2
  PSMC3:PSMC6 = complex of Rpt5, Rpt4
  PSMC4:PSMC5 = complex of Rpt3, PSMC5 (Rpt6)
  PSMC2:PSMC1:PSMD2 = complex of Rpn1, PSMC2:PSMC1
  PSMC2:PSMC1 = complex of PSMC1 (Rpt2), Rpt1
  19S RP lid = complex of Rpn12, 19S RP lid particle 2
  19S RP lid particle 2 = complex of 19S RP Lid Module 1, 19S RP lid particle 3
  19S RP Lid Module 1 = complex of PSMD7:PSMD12:PSMD13:PSMD14, Rpn6
  PSMD7:PSMD12:PSMD13:PSMD14 = complex of Rpn8, Rpn5, PSMD14 (Rpn11), Rpn9
  19S RP lid particle 3 = complex of Rpn3, Rpn7, Ghost homologue of SEM1
  20S core particle = complex of 2 20S CP inner ring, 2 20S CP outer ring
  20S CP inner ring = complex of Prosbeta3, Prosbeta7(46-264), Prosbeta1(35-239), Prosbeta2(44-277), Prosbeta5(60-263), Ghost homologue of PSMB1, Prosbeta4
  20S CP outer ring = complex of Prosalpha7, Prosalpha1, Prosalpha2, Prosalpha6, Prosalpha3, Prosalpha5, Homologues of PSMA7
  Homologues of PSMA7 = any of Prosalpha4, Prosalpha4T1, Prosalpha4T2
Evidence (PubMed): 10205060, 11842200, 15257295, 12136087

3. AUF1(hnRNP D0) dimers bind AU-rich element in 3' UTR of mRNA
Inputs: mRNA Transcript Targeted by AUF1(hnRNP D0) + 2 AUF1 Dimer (isoform p37 or p40)
Outputs: AUF1 Tetramer: Destabilized mRNA Complex
Takes place in: cytosol
Evidence (PubMed): 14976220, 12944492, 12819195, 8246982, 19074427, 15257295, 12819194, 18240226, 10559216, 17486099, 11124962, 9346902, 18573886
Follows, from another pathway: Release from the NPC and Disassembly of the mRNP (in Transport of Mature mRNA derived from an Intron-Containing Transcript)

Genes (42): CG14207, CG4612, Hsc70-4, Prosalpha1, Prosalpha2, Prosalpha3, Prosalpha4, Prosalpha4T1, Prosalpha4T2, Prosalpha5, Prosalpha6, Prosalpha7, Prosbeta1, Prosbeta2, Prosbeta3, Prosbeta4, Prosbeta5, Prosbeta7, RpL40, RpS27A, Rpn1, Rpn11, Rpn12, Rpn13, Rpn2, Rpn3, Rpn5, Rpn6, Rpn7, Rpn8, Rpn9, Rpt1, Rpt2, Rpt3, Rpt4, Rpt5, Rpt6, Ubi-p5E, Ubi-p63E, eIF4G1, pAbp, sqd